MapMan bin: Redox homeostasis > tocopherol biosynthesis > homogentisate phytyltransferase (VTE2/HPT)
Species: Salvia bowleyana
Database: MapMan bin assignment (PLAZA 5.0)
Identifier: 10.6.3
Parent bin: Redox homeostasis > tocopherol biosynthesis

Genes assigned to this bin (1):
- SalBow1G1504
